EMBL GEMs Halomonas lutea DSM 23508: Exchange and demand reactions
Organism: Halomonas lutea DSM 23508
222 reactions.

Boundary reactions, extracellular space, both ways: D-Glucose; H2O; H+; 2-Phosphoglycolate; 3,4-Dihydroxy-trans-cinnamate; L-Leucine; 3 Hydroxyphenylacetic acid; 3-Hydroxypropanoate; L-alanine-D-glutamate-meso-2,6-diaminoheptanedioate; 4-Hydroxyphenylacetaldehyde; L-Alanine; 4-Hydroxy-L-threonine; Chloride; L-alanine-D-glutamate-meso-2,6-diaminoheptanedioate-D-alanine; L-Arabinose; 4-Aminobutanoate; Acetoacetate; Acetaldehyde; Acetate; Choline; Phosphate; O-Acetyl-L-serine; Adenosine; Ammonium; Adenine; Agmatine; L-Malate; D-Alanyl-D-alanine; L-Asparagine; L-Cysteine; D-Alanine; L-Glutamine; Glycine; L-Serine; L-Threonine; L-Arginine; Allantoin; Cys-Gly; Maltose; N-Acetyl-D-glucosamine(anhydrous)N-Acetylmuramic acid; D Arabinose; Fe3+; L-Lysine; Ornithine; L-Aspartate; L-Phenylalanine; Arsenite; Arsenate; Potassium; L-Proline; Cellobiose; Methanol; Butanol; Butyrate (n-C4:0); Benzoate; Calcium; Choline sulfate; N,N'-diacetylchitobiose; Citrate; Magnesium; Mn2+; Co2+; Zinc; Succinate; Formate; Cold adapted KDO(2)-lipid (A); Oxalate; CO2; Coniferol; Cytosine; Cu2+; Cu+; Cyanate; O2; L-Glutamate; Cytidine; Diacetyl; Deoxyadenosine; Decanoate (n-C10:0); Deoxycytidine; Dodecanoate (n-C12:0); Dihydroxyacetone; D-Lactate; Dimethyl sulfide; Dimethyl sulfoxide; D-Serine; Deoxyuridine; D-Galacturonate; Hexadecanoate (n-C16:0); Hexadecenoate (n-C16:1); Octadecanoate (n-C18:0); Octadecenoate (n-C18:1); Tetradecanoate (n-C14:0); Ethanolamine; Ethanol; H2; Formaldehyde; Fe2+; Enterochelin; Fe-enterobactin; Ferroxamine; Ferroxamine minus Fe(3); Formamide; Folate; D-Fructose; D-Fructuronate; Fumarate; Sn-Glycero-3-phosphocholine; Sn-Glycero-3-phosphoethanolamine; Glycerophosphoglycerol; Sn-Glycero-3-phospho-1-inositol; Glycerophosphoserine; D-Galactose; Beta D-Galactose; L-Galactonate; D-Galactonate; D Galactarate; D-Galactarate; Reduced glutathione; D-Gluconate; D-Glucarate; D-Glucuronate; Glycerol 3-phosphate; Glycine betaine; Glycerol 2-phosphate; Glycolate; Glycerol; 4-Amino-4-deoxy-L-arabinose modified core oligosaccharide lipid A (G. metallireducens, variant 1); Oxidized glutathione; Hydrogen peroxide; Guanine; Hydrogen sulfide; L-Histidine; L-Homoserine; 4-Hydroxyphenylacetate; Hypoxanthine; Hexanoate (n-C6:0); Taurine; Isobutyrate; L-Isoleucine; Indole; Myo-Inositol; KDO(2)-lipid IV(A); Lactose; L-alanine-L-glutamate; KDO(2)-lipid (A); L-Lactate; D-Malate; Maltoheptaose; Two linked disacharide pentapeptide murein units (uncrosslinked, middle of chain).

Boundary reactions, extracellular space, both ways: Two disacharide linked murein units, pentapeptide crosslinked tetrapeptide (A2pm->D-ala) (middle of chain); Three disacharide linked murein units (pentapeptide crosslinked tetrapeptide (A2pm->D-ala) tetrapeptide corsslinked tetrapeptide (A2pm->D-ala)) (middle of chain); Two disacharide linked murein units, tetrapeptide corsslinked tetrapeptide (A2pm->D-ala) (middle of chain); Three disacharide linked murein units (tetrapeptide crosslinked tetrapeptide (A2pm->D-ala) & tetrapeptide corsslinked tetrapeptide (A2pm->D-ala)) (middle of chain); Two linked disacharide pentapeptide and tetrapeptide murein units (uncrosslinked, middle of chain); Two linked disacharide tetrapeptide murein units (uncrosslinked, middle of chain); Two linked disacharide tetrapeptide and tripeptide murein units (uncrosslinked, middle of chain); Two linked disacharide pentapeptide and tripeptide murein units (uncrosslinked, middle of chain); Melibiose; L-Methionine; Molybdate; Nitrous oxide; Nicotinate; NMN; Nitrite; Nitrate; Nitric oxide; Uridine; Undecaprenyl diphosphate galactose-rhamnose-mannose-abequose-acetyl; Octanoate (n-C8:0); Phenylacetaldehyde; Phenylacetic acid; (R)-Pantothenate; Propionate (n-C3:0); L-Prolinylglycine; Putrescine; Pyridoxamine; Pyridoxine; Pyruvate; Quinate; Sulfate; L-Tryptophan; L-Tyrosine; L-Valine; Raffinose; Spermidine; Urea; D-Ribose; Salmochelin-S4-Fe-III; Salmochelin-S4; Sulfite; Sulfur; Sucrose; Trans 4 Hydroxycinnamate; D-tartrate; L-tartrate; Tetrathionate; Thiamin; Thymidine; Trimethylamine; Trimethylamine N-oxide; Toluene; Trehalose; Thiosulfate; Tetradecenoate (n-C14:1); Tyramine; Uracil; Xanthine; Xanthosine; Xylan (12 backbone units, 3 glcur side chain); Xylan (4 backbone units, 1 glcur side chain); Xylan (8 backbone units, 2 glcur side chain); D-Xylose.

Boundary reactions, cytosol, leaves the system: 2-Octaprenyl-6-hydroxyphenol; P-Cresol; 4-Hydroxy-benzyl alcohol; 5'-deoxyribose; Bis-molybdopterin guanine dinucleotide; Heme O; Lipoate (protein bound); (2R,4S)-2-methyl-2,3,3,4-tetrahydroxytetrahydrofuran; Siroheme.